# Nucleotide metabolism > purines > extracellular ATP > adenosine proton symporter (ENT3)

Organism: Chenopodium quinoa
Source: MapMan bin assignment (MapMan store resource 546)

Genes assigned to this bin (3):
- aur62012507-ra
- aur62014689-ra
- aur62012510-ra

Identifier: 6.1.6.3
Parent bin: Nucleotide metabolism > purines > extracellular ATP
